# ABC transporters - Acinetobacter tandoii
KEGG pathway atn02010
Organism: Acinetobacter tandoii (Prokaryotes > Bacteria > other Gammaproteobacteria > Acinetobacter)
The steps and any description are KEGG's general ones. This genome's genes are matched to them by orthology.
Class: Environmental Information Processing > Membrane transport

Interactions and regulation (reference wiring, genes placed by orthology)
* Sulfate/Thiosulfate is linked to the complex of FM020_04615 [cysA] + cysW + cysT + FM020_04635 [cysP] (relation type not given).
* Orthophosphate is linked to the complex of FM020_04860 [pstB] + pstA + pstC + FM020_04845 [pstS] (relation type not given).
* L-Lysine/L-Arginine/L-Ornithine is linked to the complex of FM020_16275 [argT] + FM020_16270 [hisQ] + FM020_16265 [hisM] + FM020_16260 [hisP] (relation type not given).
* L-Histidine is linked to the complex of FM020_16260 [hisP] + FM020_16270 [hisQ] + FM020_16265 [hisM] (relation type not given).
* Alkanesulfonate is linked to the complex of FM020_15740 [ssuB] + ssuC + FM020_15720 [ssuA]/FM020_15725 [ssuA] (relation type not given).
* L-Glutamate/L-Aspartate is linked to the complex of FM020_12060 [gltL] + FM020_12050 [gltJ] + FM020_12055 [gltK] + FM020_12045 [gltI] (relation type not given).
* Molybdate is linked to the complex of FM020_08105 [modC] + modB + modA (relation type not given).
* Lipoprotein is linked to the complex of lolD/FM020_05885 [lolD] + FM020_05880 [lolC_E_F]/FM020_11105 [lolC_E_F] (relation type not given).
* Lipopolysaccharide is linked to the complex of lptB + lptG + lptF (relation type not given).
* L-Valine/L-Leucine/L-Isoleucine is linked to the complex of FM020_06620 [livF] + FM020_06615 [livG] + FM020_06610 [livH] + FM020_06605 [livK] (relation type not given).
* D-Methionine is linked to the complex of FM020_09930 [metN]/FM020_10205 [metN] + FM020_09935 [metI]/FM020_10210 [metI] + FM020_09925 [metQ]/FM020_10195 [metQ]/FM020_10200 [metQ] (relation type not given).
* Urea is linked to the complex of urtE + urtD + urtC + urtB + urtA (relation type not given).
* Phospholipid is linked to the complex of FM020_00920 [mlaF] + mlaE + FM020_00935 [mlaC] + FM020_00930 [mlaD] + FM020_00940 [mlaB] (relation type not given).
* Adenosine/Inosine/Uridine is linked to the complex of FM020_08290 [bmpA] + FM020_08305 [nupC] + FM020_08295 [nupA] + FM020_08300 [nupB] (relation type not given).
* Zinc cation is linked to the complex of FM020_15245 [znuC] + FM020_15250 [znuB] + FM020_15235 [znuA] (relation type not given).

Genes
* FM020_04635: sulfate ABC transporter substrate-binding protein [K02048]
* FM020_00495: sulfate ABC transporter substrate-binding protein [K23163]
* cysT (FM020_04625): sulfate ABC transporter permease subunit CysT [K02046]
* cysW (FM020_04620): sulfate ABC transporter permease subunit CysW [K02047]
* FM020_04615: sulfate ABC transporter ATP-binding protein [K02045; EC 7.3.2.3]
* FM020_15720: sulfonate ABC transporter substrate-binding protein [K15553]
* FM020_15725: aliphatic sulfonate ABC transporter substrate-binding protein [K15553]
* ssuC (FM020_15735): aliphatic sulfonate ABC transporter permease SsuC [K15554]
* FM020_15740: ATP-binding cassette domain-containing protein [K15555; EC 7.6.2.14]
* modA (FM020_08095): molybdate ABC transporter substrate-binding protein [K02020]
* modB (FM020_08100): molybdate ABC transporter permease subunit [K02018]
* FM020_08105: ATP-binding cassette domain-containing protein [K02017; EC 7.3.2.5]
* FM020_00935: ABC transporter substrate-binding protein [K07323]
* FM020_00930: outer membrane lipid asymmetry maintenance protein MlaD [K02067]
* mlaE (FM020_00925): lipid asymmetry maintenance ABC transporter permease subunit MlaE [K02066]
* FM020_00940: STAS domain-containing protein [K07122]
* FM020_00920: ABC transporter ATP-binding protein [K02065]
* FM020_08290: BMP family ABC transporter substrate-binding protein [K07335]
* FM020_08300: ABC transporter permease [K23535]
* FM020_08305: ABC transporter permease [K23536]
* FM020_08295: ABC transporter ATP-binding protein [K23537]
* FM020_04845: phosphonate ABC transporter substrate-binding protein [K02040]
* pstC (FM020_04850): phosphate ABC transporter permease subunit PstC [K02037]
* pstA (FM020_04855): phosphate ABC transporter permease PstA [K02038]
* FM020_04860: phosphate ABC transporter ATP-binding protein [K02036; EC 7.3.2.1]
* FM020_16275: ABC transporter substrate-binding protein [K10013]
* FM020_16265: ABC transporter permease [K10015]
* FM020_16270: ABC transporter permease subunit [K10016]
* FM020_16260: ATP-binding cassette domain-containing protein [K10017; EC 7.4.2.1]
* FM020_12045: transporter substrate-binding domain-containing protein [K10001]
* FM020_12055: ABC transporter permease subunit [K10002]
* FM020_12050: amino acid ABC transporter permease [K10003]
* FM020_12060: amino acid ABC transporter ATP-binding protein [K10004; EC 7.4.2.1]
* FM020_06605: ABC transporter substrate-binding protein [K01999]
* FM020_06610: branched-chain amino acid ABC transporter permease [K01997]
* FM020_06615: branched-chain amino acid ABC transporter ATP-binding protein/permease [K01995]
* FM020_06620: ABC transporter ATP-binding protein [K01996]
* FM020_09925: NLPA lipoprotein [K02073]
* FM020_10195: methionine transporter [K02073]
* FM020_10200: methionine transporter [K02073]
* FM020_09935: ABC transporter permease [K02072]
* FM020_10210: ABC transporter permease [K02072]
* FM020_09930: methionine ABC transporter ATP-binding protein [K02071]
* FM020_10205: ATP-binding cassette domain-containing protein [K02071]
* urtA (FM020_16435): urea ABC transporter substrate-binding protein [K11959]
* urtB (FM020_16440): urea ABC transporter permease subunit UrtB [K11960]
* urtC (FM020_16445): urea ABC transporter permease subunit UrtC [K11961]
* urtD (FM020_16450): urea ABC transporter ATP-binding protein UrtD [K11962]
* urtE (FM020_16455): urea ABC transporter ATP-binding subunit UrtE [K11963]
* FM020_03785: ABC transporter substrate-binding protein [K13893]
* yejB (FM020_03790): microcin C ABC transporter permease YejB [K13894]
* FM020_03795: ABC transporter permease [K13895]
* FM020_03800: ABC transporter ATP-binding protein [K13896]
* FM020_15235: zinc ABC transporter substrate-binding protein [K09815]
* FM020_15250: iron chelate uptake ABC transporter family permease subunit [K09816]
* FM020_15245: metal ABC transporter ATP-binding protein [K09817; EC 7.2.2.20]
* FM020_05880: ABC transporter permease [K09808]
* FM020_11105: lipoprotein-releasing ABC transporter permease subunit [K09808]
* FM020_05885: ABC transporter ATP-binding protein [K09810; EC 7.6.2.-]
* lolD (FM020_11100): lipoprotein-releasing ABC transporter ATP-binding protein LolD [K09810; EC 7.6.2.-]
* lptF (FM020_14905): LPS export ABC transporter permease LptF [K07091]
* lptG (FM020_14900): LPS export ABC transporter permease LptG [K11720]
* lptB (FM020_06030): LPS export ABC transporter ATP-binding protein [K06861; EC 7.5.2.5]
* msbA (FM020_09320): lipid A export permease/ATP-binding protein MsbA [K11085; EC 7.5.2.6]
* FM020_07885: ABC transporter ATP-binding protein [K18893]
* FM020_05820: type I secretion system permease/ATPase [K12541]
* FM020_12375: type I secretion system permease/ATPase [K12541]
* macB (FM020_01575): MacB family efflux pump subunit [K05685; EC 7.6.2.-]
